Organism: Pseudoalteromonas piscicida. Proteins placed by automatic annotation (unreviewed entries).

Sub-pathway: ADP-L-glycero-beta-D-manno-heptose from D-glycero-beta-D-manno-heptose 7-phosphate
Step 3 of 4: D-glycero-beta-D-manno-heptose 1-phosphate adenylyltransferase (EC 2.7.7.70); D-glycero-beta-D-manno-heptose-7-phosphate kinase (EC 2.7.1.167). Genes: hldE (CEX98_11890, A0A2A5JQ97)
  D-glycero-beta-D-manno-heptose 1-phosphate + ATP + H(+) = ADP-D-glycero-beta-D-manno-heptose + diphosphate [RHEA:27465]
  D-glycero-beta-D-manno-heptose 7-phosphate + ATP = D-glycero-beta-D-manno-heptose 1,7-bisphosphate + ADP + H(+) [RHEA:27473]

Pathway: ADP-L-glycero-beta-D-manno-heptose biosynthesis (nucleotide-sugar biosynthesis) in Pseudoalteromonas piscicida.
